Pathway: Naphthalene degradation - Methanosarcina vacuolata
KEGG pathway mvc00626
Organism: Methanosarcina vacuolata (Prokaryotes > Archaea > Methanobacteriota > Methanosarcina)
Projected from a reference pathway through KEGG orthologs, so not all of it need apply to this organism.
Class: Metabolism > Xenobiotics biodegradation and metabolism

[Reactions]
1-Hydroxymethylnaphthalene => 1-Naphthaldehyde. 1-Hydroxymethylnaphthalene + NAD+ <=> 1-Naphthaldehyde + NADH + H+ (R06917, EC 1.1.1.1). Catalysed by alcohol dehydrogenase: MSVAZ_1756.
(2-Naphthyl)methanol => 2-Naphthaldehyde. (2-Naphthyl)methanol + NAD+ <=> 2-Naphthaldehyde + NADH + H+ (R06927, EC 1.1.1.1). Catalysed by alcohol dehydrogenase: MSVAZ_1756.

[Compounds on the reference map, across all species]
Catechol; Succinyl-CoA; 2,5-Dihydroxybenzoate; Salicylate; Naphthalene; (2-Naphthyl)methanol; 2,3-Dihydroxytoluene; Naphthalene-1,2-diol; 1-Hydroxy-2-naphthoate; cis-1,2-Dihydronaphthalene-1,2-diol; Salicylaldehyde; trans-o-Hydroxybenzylidenepyruvate; 2-Hydroxychromene-2-carboxylate; 4-Methylcatechol; 1-Methylnaphthalene; cis-1,2-Dihydroxy-1,2-dihydro-8-methylnaphthalene; 1,2-Dihydroxy-8-methylnaphthalene; 2-Hydroxy-8-methylchromene-2-carboxylate; 2-Hydroxy-3-methylbenzalpyruvate; 3-Methylsalicylaldehyde; 3-Methylsalicylate; 1-Hydroxymethylnaphthalene; 1-Naphthaldehyde; 1-Naphthoic acid; cis-1,2-Dihydroxy-1,2-dihydro-8-carboxynaphthalene; 1,2-Dihydroxy-8-carboxynaphthalene; 2-Carboxy-2-hydroxy-8-carboxychromene; 2-Hydroxy-3-carboxybenzalpyruvate; 3-Formylsalicylic acid; 2-Hydroxyisophthalic acid; 2-Methylnaphthalene; 2-Naphthaldehyde; 4-Formylsalicylic acid; 2-Naphthoic acid; cis-1,2-Dihydroxy-1,2-dihydro-7-methylnaphthalene; 4-Methylsalicylate; cis-1,2-Dihydroxy-1,2-dihydro-7-hydroxymethylnaphthalene; 1,2-Dihydroxy-7-hydroxymethylnaphthalene; 2-Hydroxy-7-hydroxymethylchromene-2-carboxylate; 2-Hydroxy-4-hydroxymethylbenzalpyruvate; 4-Hydroxymethylsalicylaldehyde; 4-Hydroxymethylsalicylate; 4-Hydroxymethylcatechol; 5,6,7,8-Tetrahydro-2-naphthoic acid; cis-2-Carboxycyclohexyl-acetic acid; Decahydro-2-naphthoic acid; Tetralin; 2-Naphtylmethylsuccinic acid; Naphthyl-2-methyl-succinyl-CoA; Naphthyl-2-methylene-succinyl-CoA; Naphthyl-2-hydroxymethyl-succinyl CoA; Naphthyl-2-oxomethyl-succinyl-CoA; 2-Naphthoyl-CoA; 1,6-Naphthalenedisulfonic acid; 2,6-Naphthalenedisulfonic acid; 1,2-Dihydroxynaphthalene-6-sulfonate; (Z)-4-(2-Hydroxy-5-sulfonatophenyl)-2-oxo-3-butenoate; 5-Sulfosalicylate; 1-Naphthalenesulfonic acid; 2-Naphthalenesulfonic acid

[Related pathways]
Tyrosine metabolism; Benzoate degradation
